AGORA2 Actinomyces urogenitalis DSM 15434: Methionine and cysteine metabolism
Organism: Actinomyces urogenitalis DSM 15434
18 reactions and 17 genes.

1. Methyltransferase (5MTHCYST), EC 2.1.1.-
   5 Methyltetrahydropteroyltri L glutamate + S-Adenosyl-L-homocysteine + H+ <-> S-Adenosyl-L-methionine + Tetrahydropteroyltri L glutamate  (cytosol)
   Genes: g.1979.peg.1181
   MetaNetX MNXR29256

2. S-adenosylhomocysteine nucleosidase reversible (AHCYSNS_r), EC 3.2.2.9
   S-Adenosyl-L-homocysteine + H2O <-> Adenine + S-Ribosyl-L-homocysteine  (cytosol)
   Genes: g.1979.peg.7 and g.1979.peg.7
   MetaNetX MNXR579

3. S-ribosylhomocysteine cleavage enzyme (RHCCE), EC 4.4.1.21
   S-Ribosyl-L-homocysteine -> 4,5-dihydroxy-2,3-pentanedione + L-homocysteine  (cytosol)
   Genes: g.1979.peg.5
   MetaNetX MNXR4623

4. Cystathionine Beta-Synthase (CYSTS), EC 4.2.1.22
   L-homocysteine + L-serine -> L-cystathionine + H2O  (cytosol)
   Genes: 525246.3.933_5.peg
   Rhea 10115; KEGG R01290; MetaNetX MNXR97019

5. cystathionine b-lyase (CYSTL), EC 4.4.1.8
   L-cystathionine + H2O -> L-homocysteine + Ammonium + Pyruvate  (cytosol)
   Genes: 525246.3.1969_18.peg
   MetaNetX MNXR93712

6. 5 methyltetrahydropteroyltriglutamate homocysteine S methyltransferase (MTHPTGHM), EC 2.1.1.14
   5 Methyltetrahydropteroyltri L glutamate + L-homocysteine -> L-methionine + Tetrahydropteroyltri L glutamate  (cytosol)
   Genes: 525246.3.375_18.peg
   MetaNetX MNXR7613

7. Methionine Adenosyltransferase (METAT), EC 2.5.1.6
   ATP + H2O + L-methionine -> S-Adenosyl-L-methionine + phosphate + Diphosphate  (cytosol)
   Genes: g.1979.peg.509
   Rhea 21083; KEGG R00177; MetaNetX MNXR101407

8. L-methionine-S-oxide reductase, reversible (METSOXR1r), EC 1.8.4.13, 1.8.4.14
   L-Methionine Sulfoxide + Reduced thioredoxin <-> H2O + L-methionine + Oxidized thioredoxin  (cytosol)
   Genes: g.1979.peg.342
   MetaNetX MNXR83306

9. cysteine synthase (Thiosulfate) (CYSS3r), EC 2.5.1.47
   O-Acetyl-L-serine + Reduced thioredoxin + thiosulfate(2-) <-> Acetate + L-cysteine + H+ + Sulfite + Oxidized thioredoxin  (cytosol)
   Genes: 525246.3.peg.933
   MetaNetX MNXR82091

10. O-Acetyl-L-homoserine succinate-lyase (adding cysteine) (METB1), EC 2.5.1.48
   O-Acetyl-L-homoserine + L-cysteine -> Acetate + L-cystathionine + H+  (cytosol)
   Genes: 525246.3.16.peg
   MetaNetX MNXR79604

11. O-succinylhomoserine lyase reversible (SHSL1r), EC 4.2.99.9
   L-cysteine + O-Succinyl-L-homoserine <-> L-cystathionine + H+ + Succinate  (cytosol)
   Genes: 525246.3.peg.16
   MetaNetX MNXR15065

12. homoserine O-trans-acetylase (HSERTA), EC 2.3.1.31
   Acetyl-CoA + L-homoserine <-> O-Acetyl-L-homoserine + CoA  (cytosol)
   Genes: 525246.3.597.peg
   MetaNetX MNXR3046

13. 3-Mercaptolactate:NAD+ Oxidoreductase (MCLOR), EC 1.1.1.27
   3-Mercaptolactate + NAD+ <-> H+ + 3-mercaptopyruvate + NADH  (cytosol)
   Genes: g.1979.peg.1704
   MetaNetX MNXR69411

14. Serine acetyltransferase (EC 2.3.1.30) (SERATi)
   Acetyl-CoA + L-serine -> O-Acetyl-L-serine + CoA  (cytosol)
   Genes: 525246.3.78_4.peg or 525246.3.932_1.peg
   MetaNetX MNXR4808

15. cysteine synthase (CYSS), EC 2.5.1.47
   O-Acetyl-L-serine + Hydrogen sulfide -> Acetate + L-cysteine + H+  (cytosol)
   Genes: 525246.3.933_5.peg
   MetaNetX MNXR30965

16. O-succinylhomoserine lyase (H2S), irreversible (SHSL2), EC 4.2.99.9
   Hydrogen sulfide + O-Succinyl-L-homoserine -> H+ + L-homocysteine + Succinate  (cytosol)
   Genes: 525246.3.peg.16
   MetaNetX MNXR32404

17. O-succinylhomoserine lyase (elimination) (SHSL4)
   H2O + O-Succinyl-L-homoserine -> 2-Oxobutanoate + H+ + Ammonium + Succinate  (cytosol)
   Genes: g.1979.peg.826

18. L-Serine Ammonia-Lyase Ec:4.3.1.17 (r0060)
   L-serine -> Ammonium + Pyruvate  (cytosol)
   Genes: g.1979.peg.1576 and g.1979.peg.1576
   MetaNetX MNXR84190

Genes: g.1979.peg.1181, g.1979.peg.7, 525246.3.933_5.peg, 525246.3.peg.933, 525246.3.1969_18.peg, 525246.3.597.peg, g.1979.peg.1704, g.1979.peg.509, 525246.3.16.peg, g.1979.peg.342, 525246.3.375_18.peg, g.1979.peg.5, 525246.3.78_4.peg, 525246.3.932_1.peg, 525246.3.peg.16, g.1979.peg.826, g.1979.peg.1576